# Sulfur metabolism - Nitrospira tepida
KEGG pathway nti00920
Organism: Nitrospira tepida (Prokaryotes > Bacteria > Nitrospirota > Nitrospira)
Projected from a reference pathway through KEGG orthologs, so not all of it need apply to this organism.
Class: Metabolism > Energy metabolism

[Assimilatory sulfate reduction, sulfate => H2S (module M00176, complete in this genome)]
1. Sulfate <=> Adenylyl sulfate. ATP + Sulfate <=> Diphosphate + Adenylyl sulfate (R00529, EC 2.7.7.4). Catalysed by bifunctional enzyme CysN/CysC: DNFV4_00629; sulfate adenylyltransferase subunit 2: DNFV4_00628, DNFV4_00252.
2. Adenylyl sulfate => 3'-Phosphoadenylyl sulfate. ATP + Adenylyl sulfate <=> ADP + 3'-Phosphoadenylyl sulfate (R00509, EC 2.7.1.25). Catalysed by adenylylsulfate kinase: DNFV4_00704, DNFV4_04333; bifunctional enzyme CysN/CysC: DNFV4_00629.
3. 3'-Phosphoadenylyl sulfate => Sulfite. Thioredoxin + 3'-Phosphoadenylyl sulfate <=> Thioredoxin disulfide + Sulfite + Adenosine 3',5'-bisphosphate (R02021, EC 1.8.4.8). Catalysed by phosphoadenosine phosphosulfate reductase: DNFV4_00625.
4. Sulfite <=> Hydrogen sulfide. Reaction R00858 or R00859. No gene is listed for this step.

[Cysteine biosynthesis, serine => cysteine (module M00021, complete in this genome)]
1. L-Serine => O-Acetyl-L-serine. L-Serine + Acetyl-CoA <=> O-Acetyl-L-serine + CoA (R00586, EC 2.3.1.30). Catalysed by serine O-acetyltransferase: DNFV4_03074.
2. O-Acetyl-L-serine + Hydrogen sulfide => L-Cysteine. O-Acetyl-L-serine + Hydrogen sulfide <=> L-Cysteine + Acetate (R00897, EC 2.5.1.47). Catalysed by cysteine synthase: DNFV4_02273.

[Further reactions]
- Thiosulfate => Sulfate. Thiosulfate + 5 H2O + 8 Ferricytochrome c <=> 2 Sulfate + 8 Ferrocytochrome c + 10 H+ (R10151). Catalysed by sulfane dehydrogenase subunit SoxC: DNFV4_02155, DNFV4_00024; S-disulfanyl-L-cysteine oxidoreductase SoxD: DNFV4_02154, DNFV4_00025.
- Sulfate <=> Adenylyl sulfate. ADP + Sulfate <=> Orthophosphate + Adenylyl sulfate (R00530, EC 2.7.7.5). Catalysed by sulfate adenylyltransferase (ADP) / ATP adenylyltransferase: DNFV4_03785.
- Hydrogen sulfide => Polysulfide. n Hydrogen sulfide + n Quinone <=> Polysulfide + n Hydroquinone (R10152, EC 1.8.5.4). Catalysed by sulfide:quinone oxidoreductase: DNFV4_04376.
- Methanethiol => Dimethyl sulfide. S-Adenosyl-L-methionine + Methanethiol <=> S-Adenosyl-L-homocysteine + Dimethyl sulfide (R11546, EC 2.1.1.334). Catalysed by methanethiol S-methyltransferase: DNFV4_00758.
- Thiosulfate => Sulfite. Thiosulfate + Cyanide ion <=> Sulfite + Thiocyanate (R01931, EC 2.8.1.1). Catalysed by thiosulfate/3-mercaptopyruvate sulfurtransferase: DNFV4_03297.

[Other genes on the map]
- DNFV4_02786: Sulfate-binding protein [K23163]
- DNFV4_02785: sulfate/thiosulfate ABC transporter inner membrane subunit CysU [K02046]
- DNFV4_02784: sulfate/thiosulfate ABC transporter inner membrane subunit CysW [K02047]
- DNFV4_02783: Sulfate/thiosulfate import ATP-binding protein CysA [K02045; EC 7.3.2.3]

[Modules complete in this genome]
- Cysteine biosynthesis, serine => cysteine (M00021)
- Assimilatory sulfate reduction, sulfate => H2S (M00176)
